glycine biosynthesis

Organism: Miscanthus sinensis
Source: MsinensisCyc enzyme list, placed on PMN pathways by enzyme name (computationally predicted pathway/genome database)

Identifier: GLYSYN2-PWY
Pathway class: Glycine Biosynthesis
Linked pathways: L-threonine -> L-threonine biosynthesis; L-serine -> L-serine biosynthesis I
Evidence in the reference record: computational

Summary (from the reference record of this pathway):
In plants, glycine can be generated from at least three routes. One involves serine hydroxymethyltransferase. Serine hydroxymethyltransferase catalyzes a reversible reaction, the interconversion of serine and glycine. The reaction equilibrium slightly favors glycine production. In leaves, during photorespiration when the high concentration of glycine is produced, the reaction is driven towards serine biosynthesis. In roots and other non-photorespiratory tissues, the enzyme more likely contributes to glycine biosynthesis. The Arabidopsis genome has at least five predicted serine hydroxymethyltransferase genes. Two of them have mitochondrial targeting signals, and the other three don't have any organelle targeting signals and probably cytosolic[PMID 10806255]. However, their molecular functions and in vivo roles remain to be characterized. Another route of glycine biosynthesis is via threonine aldolase, which converts threonine to glycine and acetaldehyde. There are two genes in Arabidopsis encoding functional threonine aldolase. Knock-out mutants of THA1 have a 50-fold buildup of threonine and a 50% decrease of glycine content in seedlings. Knock-out mutants of THA2 is lethal. The THA2 mutant can be rescued by overproduction of threonine deaminase, another route of threonine degradation, indicating that over-accumulation of threonine rather than the decrease of glycine causes the lethal phenotype. It also indicates that glycine production via the threonine aldolase route is not essential in Arabidopsis[PMID 17172352]. Glycine can also be produced from glyoxylate by glyoxylate aminotransferase. There are at least two distinct types of glyoxylate aminotransferase activities in plants. One has primarily serine:glyoxylate aminotransferase activity, the other exhibits primarily glutamate:glyoxylate aminotransferase activity. In Arabidopsis, a single gene, AGT1, encodes the former enzyme, whereas two genes AOAT1 (GGAT1) and AOAT2 (GGAT2) are responsible for the later enzyme activity. Mutations of AGT1 or AOAT1 indicate that both genes are important for photorespiration in the peroxisome[PMID 11309139, 12631323].

Steps:
1. L-glutamate + glyoxylate <=> 2-oxoglutarate + glycine (EC 2.6.1.4; GLYCINE-AMINOTRANSFERASE-RXN)
   enzyme: glycine transaminase, encoded by Misin07G226600, Misin03G031300, Misin04G009800, Misin13G188300
2. glyoxylate + L-serine <=> glycine + hydroxypyruvate (EC 2.6.1.45; SERINE-GLYOXYLATE-AMINOTRANSFERASE-RXN)
   enzyme: serine-glyoxylate aminotransferase, encoded by Misin07G226600, Misin13G187900, Misin13G188300
3. L-threonine <=> glycine + acetaldehyde (EC 4.1.2.48, 4.1.2.5; THREONINE-ALDOLASE-RXN)
   enzyme: threonine aldolase, encoded by Misin11G143300, Misin12G148600, Misin12G149000, Misin12G148900, Misin11G143400, Misin11G143500
4. L-serine + a tetrahydrofolate <=> glycine + a 5,10-methylenetetrahydrofolate + H2O (EC 2.1.2.1; GLYOHMETRANS-RXN)
   enzyme: 5,10-methylenetetrahydrofolate:glycine hydroxymethyltransferase, encoded by MisinT559700, Misin05G347800, Misin15G156800, Misin02G076500, Misin01G078700, Misin10G097200, Misin10G130200, Misin14G136900, Misin14G137100, Misin06G152000, Misin09G116800, Misin06G342400

Genes (23): Misin07G226600, Misin03G031300, Misin04G009800, Misin13G188300, Misin13G187900, Misin11G143300, Misin12G148600, Misin12G149000, Misin12G148900, Misin11G143400, Misin11G143500, MisinT559700, Misin05G347800, Misin15G156800, Misin02G076500, Misin01G078700, Misin10G097200, Misin10G130200, Misin14G136900, Misin14G137100, Misin06G152000, Misin09G116800, Misin06G342400
